# Protein translocation > chloroplast > outer envelope TOC translocation system > receptor GTPase (Toc90/120/132/159)

Organism: Solanum tuberosum
Source: MapMan bin assignment (PLAZA 5.0)

Genes assigned to this bin (5):
- LOC102578154 (translocase of chloroplast 90, chloroplastic)
- LOC102584657 (translocase of chloroplast 159, chloroplastic)
- LOC102588407 (translocase of chloroplast 120, chloroplastic)
- LOC102594520 (translocase of chloroplast 120, chloroplastic)
- PGSC0003DMG400011395

Identifier: 23.1.2.2
Parent bin: Protein translocation > chloroplast > outer envelope TOC translocation system
